Multi-process regulation > RAM (Regulation of Ace2 and Morphogenesis) signalling > scaffold component (MO25)
Asparagus officinalis, MapMan bin assignment (PLAZA 5.0)

Identifier: 27.12.4
Parent bin: Multi-process regulation > RAM (Regulation of Ace2 and Morphogenesis) signalling

Genes assigned to this bin (4):
evm.TU.AsparagusV1_07.904.V1.1, evm.TU.AsparagusV1_05.1050.V1.1, evm.TU.AsparagusV1_08.1050.V1.1, evm.TU.AsparagusV1_03.2599.V1.1
